Organism: Rattus norvegicus (translated from human by orthology)

Regulation collected from pathway and interaction resources:
- Foxp3 regulates transcription of [this gene product] [HTRIdb; PMID 20554955]

Target: ENSRNOG00000069768
Identifier: A0A8I6AG74